Lanosterol biosynthesis in Mycena chlorophos

Class: Terpene metabolism. Proteins placed by automatic annotation (unreviewed entries).

Sub-pathway: lanosterol from farnesyl diphosphate
Step 1 of 3: squalene synthase (EC 2.5.1.21). Genes: HMN09_00574700 (A0A8H6WJ34)
  2 (2E,6E)-farnesyl diphosphate + NADPH + H(+) = squalene + 2 diphosphate + NADP(+) [RHEA:32295]
  2 (2E,6E)-farnesyl diphosphate + NADH + H(+) = squalene + 2 diphosphate + NAD(+) [RHEA:32299]
Step 1 of 3: squalene synthase (EC 2.5.1.21). Genes: HMN09_01095500 (A0A8H6SDF3)
  2 (2E,6E)-farnesyl diphosphate + NADH + H(+) = squalene + 2 diphosphate + NAD(+) [RHEA:32299]
  2 (2E,6E)-farnesyl diphosphate + NADPH + H(+) = squalene + 2 diphosphate + NADP(+) [RHEA:32295]
Step 2 of 3: squalene monooxygenase (EC 1.14.14.17). Genes: HMN09_00596900 (A0A8H6T5V9)
  squalene + reduced [NADPH--hemoprotein reductase] + O2 = (S)-2,3-epoxysqualene + oxidized [NADPH--hemoprotein reductase] + H2O + H(+) [RHEA:25282]
